A KEGG organism pathway
Organism: Buttiauxella sp. 3AFRM03 (Prokaryotes > Bacteria > Enterobacteria > Buttiauxella)
Derived from the reference map by orthology, which does not show that the pathway is active here.

Genes
- D8682_23975: undecaprenyl-phosphate glucose phosphotransferase [K03606; EC 2.7.8.31]
- wcaI (D8682_23960): colanic acid biosynthesis glycosyltransferase WcaI [K03208]
- wcaF (D8682_23940): colanic acid biosynthesis acetyltransferase WcaF [K03818; EC 2.3.1.-]
- wcaE (D8682_23935): colanic acid biosynthesis glycosyltransferase WcaE [K13683; EC 2.4.-.-]
- wcaC (D8682_23925): colanic acid biosynthesis glycosyltransferase WcaC [K13684; EC 2.4.-.-]
- D8682_06160: serine acetyltransferase [K03819; EC 2.3.1.-]
- wcaB (D8682_23920): colanic acid biosynthesis acetyltransferase WcaB [K03819; EC 2.3.1.-]
- wcaA (D8682_23915): colanic acid biosynthesis glycosyltransferase WcaA [K25875]
- wcaL (D8682_23990): colanic acid biosynthesis glycosyltransferase WcaL [K16703; EC 2.4.-.-]
- wcaK (D8682_23985): colanic acid biosynthesis pyruvyl transferase WcaK [K16710]
- D8682_14710: UDP-N-acetylglucosamine--undecaprenyl-phosphate N-acetylglucosaminephosphotransferase [K02851; EC 2.7.8.33, 2.7.8.35]
- D8682_14665: lipopolysaccharide N-acetylmannosaminouronosyltransferase [K02852; EC 2.4.1.180]
- D8682_14675: TDP-N-acetylfucosamine:lipid II N-acetylfucosaminyltransferase [K12582; EC 2.4.1.325]
- D8682_15080: serine O-acetyltransferase [K00640; EC 2.3.1.30]

This pathway is Exopolysaccharide biosynthesis - Buttiauxella sp. 3AFRM03.
KEGG pathway buf00543
Class: Metabolism > Glycan biosynthesis and metabolism
